L-valine biosynthesis in Nannocystis exedens

Class: Amino-acid biosynthesis. Proteins placed by automatic annotation (unreviewed entries).

Sub-pathway: L-valine from pyruvate
Step 4 of 4: branched-chain-amino-acid transaminase (EC 2.6.1.42). Genes: ilvE (SAMN02745121_07893, A0A1I2HDU0)
  L-isoleucine + 2-oxoglutarate = (S)-3-methyl-2-oxopentanoate + L-glutamate [RHEA:24801]
  L-valine + 2-oxoglutarate = 3-methyl-2-oxobutanoate + L-glutamate [RHEA:24813]
  L-leucine + 2-oxoglutarate = 4-methyl-2-oxopentanoate + L-glutamate [RHEA:18321]
